Glycogen metabolism in Camarhynchus parvulus

Class: Glycan biosynthesis. Proteins placed by automatic annotation (unreviewed entries).

Other members. Genes: PHKB (A0A8C3MGM0), ENSCPVG00000006537.2 (A0A8C3MNP9), ENSCPVG00000009369.2 (A0A8C3MXS5), ENSCPVG00000016710.1 (A0A8C3MXV9)
